Carbon fixation in photosynthetic organisms - Lactobacillus amylovorus 30SC
KEGG pathway lai00710
Organism: Lactobacillus amylovorus 30SC (Prokaryotes > Bacteria > Bacilli > Lactobacillus)
Genes are placed on KEGG's reference pathway by orthology. The organism may not use every step.
Class: Metabolism > Energy metabolism

[Reductive pentose phosphate cycle (Calvin cycle) (module M00165, partly present)]
Step 1: CO2 + D-Ribulose 1,5-bisphosphate => 3-Phospho-D-glycerate. Reaction R00024. No gene is listed for this step.
Step 2: 3-Phospho-D-glycerate => 3-Phospho-D-glyceroyl phosphate. ATP + 3-Phospho-D-glycerate <=> ADP + 3-Phospho-D-glyceroyl phosphate (R01512, EC 2.7.2.3). Catalysed by phosphoglycerate kinase: pgk (LAC30SC_03495).
Step 3: 3-Phospho-D-glyceroyl phosphate => D-Glyceraldehyde 3-phosphate. D-Glyceraldehyde 3-phosphate + Orthophosphate + NAD+ <=> 3-Phospho-D-glyceroyl phosphate + NADH + H+ (R01061, EC 1.2.1.12). Catalysed by glyceraldehyde 3-phosphate dehydrogenase (phosphorylating): LAC30SC_03490.
Step 4: D-Glyceraldehyde 3-phosphate <=> Glycerone phosphate (R01015, EC 5.3.1.1). Catalysed by triosephosphate isomerase (TIM): tpiA (LAC30SC_03500).
Step 5: D-Glyceraldehyde 3-phosphate + Glycerone phosphate => D-Fructose 1,6-bisphosphate. D-Fructose 1,6-bisphosphate <=> Glycerone phosphate + D-Glyceraldehyde 3-phosphate (R01068, EC 4.1.2.13). Catalysed by fructose-bisphosphate aldolase, class II: LAC30SC_08645.
Step 6: D-Fructose 1,6-bisphosphate => D-Fructose 6-phosphate. Reaction R00762. No gene is listed for this step.
Step 7: D-Fructose 6-phosphate + D-Glyceraldehyde 3-phosphate => D-Erythrose 4-phosphate + D-Xylulose 5-phosphate. Reaction R01067. No gene is listed for this step.
Step 8: D-Erythrose 4-phosphate + Glycerone phosphate => Sedoheptulose 1,7-bisphosphate. Sedoheptulose 1,7-bisphosphate <=> Glycerone phosphate + D-Erythrose 4-phosphate (R01829, EC 4.1.2.13). Catalysed by fructose-bisphosphate aldolase, class II: LAC30SC_08645.
Step 9: From the product of step 7: D-Erythrose 4-phosphate + D-Fructose 6-phosphate => Sedoheptulose 7-phosphate + D-Glyceraldehyde 3-phosphate. Reaction R08575. No gene is listed for this step.
Step 10: From the product of step 8: Sedoheptulose 1,7-bisphosphate => Sedoheptulose 7-phosphate. Reaction R01845. No gene is listed for this step.
Step 11: Sedoheptulose 7-phosphate + D-Glyceraldehyde 3-phosphate => D-Ribose 5-phosphate + D-Xylulose 5-phosphate. Reaction R01641. No gene is listed for this step.
Step 12: D-Ribose 5-phosphate <=> D-Ribulose 5-phosphate (R01056, EC 5.3.1.6). Catalysed by ribose 5-phosphate isomerase A: LAC30SC_02995.
Step 13: From the product of step 11: D-Xylulose 5-phosphate => D-Ribulose 5-phosphate. D-Ribulose 5-phosphate <=> D-Xylulose 5-phosphate (R01529, EC 5.1.3.1). Catalysed by ribulose-phosphate 3-epimerase: LAC30SC_07355.
Step 14: D-Ribulose 5-phosphate => D-Ribulose 1,5-bisphosphate. Reaction R01523. No gene is listed for this step.

[C4-dicarboxylic acid cycle, phosphoenolpyruvate carboxykinase type (module M00170, partly present)]
Step 1: Phosphoenolpyruvate => Oxaloacetate. Orthophosphate + Oxaloacetate <=> H2O + Phosphoenolpyruvate + CO2 (R00345, EC 4.1.1.31). Catalysed by phosphoenolpyruvate carboxylase: LAC30SC_05825.
Step 2: Oxaloacetate <=> L-Aspartate. Reaction R00355. No gene is listed for this step.
Step 3: L-Aspartate <=> Oxaloacetate. Reaction R00355. No gene is listed for this step.
Step 4: Oxaloacetate => Phosphoenolpyruvate. ATP + Oxaloacetate <=> ADP + Phosphoenolpyruvate + CO2 (R00341, EC 4.1.1.49). Catalysed by phosphoenolpyruvate carboxykinase (ATP): LAC30SC_02435.
